Pathway: Tryptophan metabolism - Caldicellulosiruptor morganii
KEGG pathway cmor00380
Organism: Caldicellulosiruptor morganii (Prokaryotes > Bacteria > other Bacillota > Caldicellulosiruptor)
Derived from the reference map by orthology, which does not show that the pathway is active here.
Class: Metabolism > Amino acid metabolism

Reactions
* L-Formylkynurenine => L-Kynurenine. L-Formylkynurenine + H2O <=> Formate + L-Kynurenine (R01959, EC 3.5.1.9). Catalysed by arylformamidase: OTK00_000506.
* Formylanthranilate => Anthranilate. Formylanthranilate + H2O <=> Formate + Anthranilate (R00988, EC 3.5.1.9). Catalysed by arylformamidase: OTK00_000506.
* 5-Hydroxy-N-formylkynurenine => 5-Hydroxykynurenine. 5-Hydroxy-N-formylkynurenine + H2O <=> 5-Hydroxykynurenine + Formate (R04911, EC 3.5.1.9). Catalysed by arylformamidase: OTK00_000506.
